Organism: Paenibacillus nanensis. Proteins placed by automatic annotation (unreviewed entries).

Member: anhydro-N-acetylmuramic acid kinase (EC 2.7.1.170). Genes: anmK (D3P08_16890, A0A3A1URL7)
  1,6-anhydro-N-acetyl-beta-muramate + ATP + H2O = N-acetyl-D-muramate 6-phosphate + ADP + H(+) [RHEA:24952]

Pathway: 1,6-anhydro-N-acetylmuramate degradation (amino-sugar metabolism) in Paenibacillus nanensis.
